L-homocysteine biosynthesis in Gigaspora margarita

Class: Amino-acid biosynthesis. Proteins placed by automatic annotation (unreviewed entries).

Sub-pathway: L-homocysteine from S-adenosyl-L-homocysteine
Step 1 of 1: adenosylhomocysteinase (EC 3.13.2.1). Genes: F8M41_009565 (A0A8H3X538)
  S-adenosyl-L-homocysteine + H2O = L-homocysteine + adenosine [RHEA:21708]
